# Taurine and hypotaurine metabolism - Aquirufa lenticrescens
KEGG pathway alen00430
Organism: Aquirufa lenticrescens (Prokaryotes > Bacteria > Bacteroidota > Aquirufa)
Derived from the reference map by orthology, which does not show that the pathway is active here.
Class: Metabolism > Metabolism of other amino acids

Reactions:
* Taurine => 5-L-Glutamyl-taurine. (5-L-Glutamyl)-peptide + Taurine <=> Peptide + 5-L-Glutamyl-taurine (R01687, EC 2.3.2.2). Catalysed by gamma-glutamyltranspeptidase / glutathione hydrolase: ggt (G9X62_06125), ggt (G9X62_11210).
* L-Alanine <=> Pyruvate. L-Alanine + NAD+ + H2O <=> Pyruvate + Ammonia + NADH + H+ (R00396, EC 1.4.1.1). Catalysed by alanine dehydrogenase: ald (G9X62_00130).
